DUMP biosynthesis in Marinactinospora thermotolerans DSM 45154

Class: Pyrimidine metabolism. Proteins placed by automatic annotation (unreviewed entries).

Sub-pathway: dUMP from dCTP
Step 1 of 1: dCTP deaminase (dUMP-forming) (EC 3.5.4.30). Genes: dcd (SAMN02745673_02483, A0A1T4R391)
  dCTP + 2 H2O = dUMP + NH4(+) + diphosphate [RHEA:19205]

Sub-pathway: dUMP from dCTP (dUTP route)
Step 2 of 2: dUTP diphosphatase (EC 3.6.1.23). Genes: dut (SAMN02745673_03229, A0A1T4S6M0)
  dUTP + H2O = dUMP + diphosphate + H(+) [RHEA:10248]
